Alanine, aspartate and glutamate metabolism - Phototrophicus methaneseepsis
KEGG pathway pmet00250
Organism: Phototrophicus methaneseepsis (Prokaryotes > Bacteria > Chloroflexota > Phototrophicus)
The steps and any description are KEGG's general ones. This genome's genes are matched to them by orthology.
Class: Metabolism > Amino acid metabolism

## Reactions
- 4-Aminobutanoate <=> Succinate semialdehyde. 4-Aminobutanoate + 2-Oxoglutarate <=> Succinate semialdehyde + L-Glutamate (R01648, EC 2.6.1.19). Catalysed by 4-aminobutyrate aminotransferase: G4Y79_05450, G4Y79_15835.
- L-Glutamate <=> Ammonia + 2-Oxoglutarate. L-Glutamate + NAD+ + H2O <=> 2-Oxoglutarate + Ammonia + NADH + H+ (R00243, EC 1.4.1.3). Catalysed by glutamate dehydrogenase (NAD(P)+): G4Y79_19245.
- L-Glutamate <=> Ammonia + 2-Oxoglutarate. L-Glutamate + NADP+ + H2O <=> 2-Oxoglutarate + Ammonia + NADPH + H+ (R00248, EC 1.4.1.13, 1.4.1.3). Catalysed by glutamate dehydrogenase (NAD(P)+): G4Y79_19245; glutamate synthase (NADPH) large chain: G4Y79_13525.
- L-Glutamine + 2-Oxoglutarate => L-Glutamate. 2 L-Glutamate + NADP+ <=> L-Glutamine + 2-Oxoglutarate + NADPH + H+ (R00114, EC 1.4.1.13). Catalysed by glutamate synthase (NADPH) large chain: G4Y79_13525.
- L-Glutamate => L-Glutamine. ATP + L-Glutamate + Ammonia <=> ADP + Orthophosphate + L-Glutamine (R00253, EC 6.3.1.2). Catalysed by glutamine synthetase: glnA (G4Y79_00175), G4Y79_13830.
- L-Glutamine => Ammonia + L-Glutamate. L-Glutamine + H2O <=> L-Glutamate + Ammonia (R00256, EC 6.3.5.5). Catalysed by carbamoyl-phosphate synthase large subunit: carB (G4Y79_13410); carbamoyl-phosphate synthase small subunit: carA (G4Y79_13405).
- L-Glutamine => Carbamoyl phosphate. 2 ATP + L-Glutamine + HCO3- + H2O <=> 2 ADP + Orthophosphate + L-Glutamate + Carbamoyl phosphate (R00575, EC 6.3.5.5). Catalysed by carbamoyl-phosphate synthase large subunit: carB; carbamoyl-phosphate synthase small subunit: carA.
- 2-Oxoglutaramate => 2-Oxoglutarate. 2-Oxoglutaramate + H2O <=> 2-Oxoglutarate + Ammonia (R00269, EC 3.5.1.3). Catalysed by omega-amidase: G4Y79_04160.
- L-Glutamine => D-Glucosamine 6-phosphate. L-Glutamine + D-Fructose 6-phosphate <=> L-Glutamate + D-Glucosamine 6-phosphate (R00768, EC 2.6.1.16). Catalysed by glutamine---fructose-6-phosphate transaminase (isomerizing): G4Y79_03090, G4Y79_04085, glmS (G4Y79_13230).
- L-Glutamine => 5-Phosphoribosylamine. 5-Phosphoribosylamine + Diphosphate + L-Glutamate <=> L-Glutamine + 5-Phospho-alpha-D-ribose 1-diphosphate + H2O (R01072, EC 2.4.2.14). Catalysed by amidophosphoribosyltransferase: purF (G4Y79_02655).
- Pyruvate => L-Alanine. L-Alanine + NAD+ + H2O <=> Pyruvate + Ammonia + NADH + H+ (R00396, EC 1.4.1.1). Catalysed by alanine dehydrogenase: ald (G4Y79_10275).
- 2-Oxosuccinamate => Oxaloacetate. 2-Oxosuccinamate + H2O <=> Oxaloacetate + Ammonia (R00348, EC 3.5.1.3). Catalysed by omega-amidase: G4Y79_04160.
- L-Aspartate <=> Oxaloacetate. L-Aspartate + 2-Oxoglutarate <=> Oxaloacetate + L-Glutamate (R00355, EC 2.6.1.1). Catalysed by aspartate aminotransferase: G4Y79_13180.
- L-Asparagine => L-Aspartate. L-Asparagine + H2O <=> L-Aspartate + Ammonia (R00485, EC 3.5.1.1). Catalysed by L-asparaginase / beta-aspartyl-peptidase: G4Y79_12005.
- L-Aspartate <=> L-Asparagine. ATP + L-Aspartate + L-Glutamine + H2O <=> AMP + Diphosphate + L-Asparagine + L-Glutamate (R00578, EC 6.3.5.4). Catalysed by asparagine synthase (glutamine-hydrolysing): asnB (G4Y79_04205), asnB (G4Y79_23535).
- L-Aspartate => N6-(1,2-Dicarboxyethyl)-AMP. GTP + IMP + L-Aspartate <=> GDP + Orthophosphate + N6-(1,2-Dicarboxyethyl)-AMP (R01135, EC 6.3.4.4). Catalysed by adenylosuccinate synthase: G4Y79_13860.
- N6-(1,2-Dicarboxyethyl)-AMP => Fumarate. N6-(1,2-Dicarboxyethyl)-AMP <=> Fumarate + AMP (R01083, EC 4.3.2.2). Catalysed by adenylosuccinate lyase: G4Y79_17065.
- L-Aspartate => N-Carbamoyl-L-aspartate. Carbamoyl phosphate + L-Aspartate <=> Orthophosphate + N-Carbamoyl-L-aspartate (R01397, EC 2.1.3.2). Catalysed by aspartate carbamoyltransferase catalytic subunit: pyrB (G4Y79_17030).
- L-Aspartate => N-(L-Arginino)succinate. ATP + L-Citrulline + L-Aspartate <=> AMP + Diphosphate + N-(L-Arginino)succinate (R01954, EC 6.3.4.5). Catalysed by argininosuccinate synthase: G4Y79_14920.
- N-(L-Arginino)succinate => Fumarate. N-(L-Arginino)succinate <=> Fumarate + L-Arginine (R01086, EC 4.3.2.1). Catalysed by argininosuccinate lyase: argH (G4Y79_14925).
